Pathway: Exopolysaccharide biosynthesis - Erwinia sp. E602
KEGG pathway erwe00543
Organism: Erwinia sp. E602 (Prokaryotes > Bacteria > Enterobacteria > Erwinia)
Genes are placed on KEGG's reference pathway by orthology. The organism may not use every step.
Class: Metabolism > Glycan biosynthesis and metabolism

[Genes]
  GKQ23_08925: serine acetyltransferase [K03819; EC 2.3.1.-]
  wecA (GKQ23_09075): (GenBank) UDP-N-acetylglucosamine--undecaprenyl-phosphate N-acetylglucosaminephosphotransferase [K02851; EC 2.7.8.33, 2.7.8.35]
  wecA (GKQ23_22555): (GenBank) UDP-N-acetylglucosamine--undecaprenyl-phosphate N-acetylglucosaminephosphotransferase [K02851; EC 2.7.8.33, 2.7.8.35]
  rffM (GKQ23_22510): (GenBank) lipopolysaccharide N-acetylmannosaminouronosyltransferase [K02852; EC 2.4.1.180]
  GKQ23_22520: TDP-N-acetylfucosamine:lipid II N-acetylfucosaminyltransferase [K12582; EC 2.4.1.325]
  pgaD (GKQ23_21765): (GenBank) poly-beta-1,6-N-acetyl-D-glucosamine biosynthesis protein PgaD [K11937]
  cysE (GKQ23_22955): (GenBank) serine O-acetyltransferase [K00640; EC 2.3.1.30]
